A KEGG organism pathway
Organism: Bosea vaviloviae (Prokaryotes > Bacteria > Alphaproteobacteria > Allobosea)
Genes are placed on KEGG's reference pathway by orthology. The organism may not use every step.

Reaction sequence 1:
(1) Phosphoenolpyruvate + CO2 => Oxaloacetate. Orthophosphate + Oxaloacetate <=> H2O + Phosphoenolpyruvate + CO2 (R00345, EC 4.1.1.31). Catalysed by phosphoenolpyruvate carboxylase: BHK69_23675.
(2) Oxaloacetate => (S)-Malate. (S)-Malate + NAD+ <=> Oxaloacetate + NADH + H+ (R00342, EC 1.1.1.37). Catalysed by malate dehydrogenase: BHK69_03170.

Reaction sequence 2:
(1) (S)-Malate <=> Pyruvate + CO2. (S)-Malate + NADP+ <=> Pyruvate + CO2 + NADPH + H+ (R00216, EC 1.1.1.40). Catalysed by malate dehydrogenase (oxaloacetate-decarboxylating)(NADP+): BHK69_12560, BHK69_06080.
(2) Pyruvate => Phosphoenolpyruvate. ATP + Pyruvate + Orthophosphate <=> AMP + Phosphoenolpyruvate + Diphosphate (R00206, EC 2.7.9.1). Catalysed by pyruvate, orthophosphate dikinase: BHK69_11725.

Reaction sequence 3 (genes listed for only part of it):
(1) CO2 + D-Ribulose 1,5-bisphosphate => 3-Phospho-D-glycerate. Reaction R00024. No gene is listed for this step.
(2) 3-Phospho-D-glycerate => 3-Phospho-D-glyceroyl phosphate. ATP + 3-Phospho-D-glycerate <=> ADP + 3-Phospho-D-glyceroyl phosphate (R01512, EC 2.7.2.3). Catalysed by phosphoglycerate kinase: BHK69_28065.
(3) 3-Phospho-D-glyceroyl phosphate => D-Glyceraldehyde 3-phosphate. D-Glyceraldehyde 3-phosphate + Orthophosphate + NAD+ <=> 3-Phospho-D-glyceroyl phosphate + NADH + H+ (R01061, EC 1.2.1.12). Catalysed by glyceraldehyde 3-phosphate dehydrogenase (phosphorylating): BHK69_28050.
(4) D-Glyceraldehyde 3-phosphate <=> Glycerone phosphate (R01015, EC 5.3.1.1). Catalysed by triosephosphate isomerase (TIM): BHK69_20120.
(5) D-Glyceraldehyde 3-phosphate + Glycerone phosphate => D-Fructose 1,6-bisphosphate. D-Fructose 1,6-bisphosphate <=> Glycerone phosphate + D-Glyceraldehyde 3-phosphate (R01068, EC 4.1.2.13). Catalysed by fructose-bisphosphate aldolase, class II: BHK69_28080, BHK69_29550.
(6) D-Fructose 1,6-bisphosphate => D-Fructose 6-phosphate. D-Fructose 1,6-bisphosphate + H2O <=> D-Fructose 6-phosphate + Orthophosphate (R00762, EC 3.1.3.11). Catalysed by fructose-1,6-bisphosphatase II / sedoheptulose-1,7-bisphosphatase: BHK69_17295.
(7) D-Fructose 6-phosphate + D-Glyceraldehyde 3-phosphate <=> D-Erythrose 4-phosphate + D-Xylulose 5-phosphate (R01067, EC 2.2.1.1). Catalysed by transketolase: BHK69_30485, BHK69_30490, BHK69_28045, BHK69_01915, BHK69_01920, BHK69_07175, BHK69_07180.
(8) D-Erythrose 4-phosphate + Glycerone phosphate => Sedoheptulose 1,7-bisphosphate. Sedoheptulose 1,7-bisphosphate <=> Glycerone phosphate + D-Erythrose 4-phosphate (R01829, EC 4.1.2.13). Catalysed by fructose-bisphosphate aldolase, class II: BHK69_28080, BHK69_29550.
(9) From the product of step 7: D-Erythrose 4-phosphate + D-Fructose 6-phosphate => Sedoheptulose 7-phosphate + D-Glyceraldehyde 3-phosphate. Sedoheptulose 7-phosphate + D-Glyceraldehyde 3-phosphate <=> D-Erythrose 4-phosphate + D-Fructose 6-phosphate (R08575, EC 2.2.1.2). Catalysed by transaldolase: BHK69_10075.
(10) From the product of step 8: Sedoheptulose 1,7-bisphosphate => Sedoheptulose 7-phosphate. Sedoheptulose 1,7-bisphosphate + H2O <=> Sedoheptulose 7-phosphate + Orthophosphate (R01845, EC 3.1.3.11, 3.1.3.37). Catalysed by fructose-1,6-bisphosphatase II / sedoheptulose-1,7-bisphosphatase: BHK69_17295.
(11) Sedoheptulose 7-phosphate + D-Glyceraldehyde 3-phosphate <=> D-Ribose 5-phosphate + D-Xylulose 5-phosphate (R01641, EC 2.2.1.1). Catalysed by transketolase: BHK69_30485, BHK69_30490, BHK69_28045, BHK69_01915, BHK69_01920, BHK69_07175, BHK69_07180.
(12) D-Ribose 5-phosphate <=> D-Ribulose 5-phosphate (R01056, EC 5.3.1.6). Catalysed by ribose 5-phosphate isomerase A: BHK69_15555; ribose 5-phosphate isomerase B: BHK69_15345.
(13) From the product of step 11: D-Xylulose 5-phosphate => D-Ribulose 5-phosphate. D-Ribulose 5-phosphate <=> D-Xylulose 5-phosphate (R01529, EC 5.1.3.1). Catalysed by ribulose-phosphate 3-epimerase: BHK69_24030.
(14) D-Ribulose 5-phosphate => D-Ribulose 1,5-bisphosphate. Reaction R01523. No gene is listed for this step.

Further reactions:
* Oxaloacetate => Phosphoenolpyruvate. ATP + Oxaloacetate <=> ADP + Phosphoenolpyruvate + CO2 (R00341, EC 4.1.1.49). Catalysed by phosphoenolpyruvate carboxykinase (ATP): BHK69_05110.

This pathway is Carbon fixation in photosynthetic organisms - Bosea vaviloviae.
KEGG pathway bvv00710
Class: Metabolism > Energy metabolism

Modules complete in this genome:
* CAM (Crassulacean acid metabolism), dark (M00168)
* CAM (Crassulacean acid metabolism), light (M00169)
